Insect hormone biosynthesis - Antechinus flavipes (yellow-footed antechinus)
KEGG pathway afz00981
Organism: Antechinus flavipes (yellow-footed antechinus) (Eukaryotes > Animals > Mammals > other Metatheria)
Derived from the reference map by orthology, which does not show that the pathway is active here.
Class: Metabolism > Metabolism of terpenoids and polyketides

## Reactions
2-trans,6-trans-Farnesal => Farnesoic acid. 2-trans,6-trans-Farnesal + NAD+ + H2O <=> Farnesoic acid + NADH + H+ (R08146, EC 1.2.1.3). Catalysed by aldehyde dehydrogenase (NAD+): ALDH2 (127545479), ALDH16A1 (127556545), ALDH3A2 (127558784), ALDH1B1 (127560856).
